# F8WG62
Organism: Rattus norvegicus (translated from human by orthology)
Identifier: F8WG62

Regulation collected from pathway and interaction resources:
1. Prkcd inhibits (majority of sources) or activates F8WG62 [BEL-Large-Corpus, HPRD, PhosphoNetworks, PhosphoPoint, PhosphoSite, REACH, SIGNOR, Sparser, Wang, iPTMnet, phosphoELM; PMID 10329716, 11231586, 11259409, 15302935, 16083285, 16964243, 17081983, 25104022, 15212693]
2. Src (Proto-oncogene tyrosine-protein kinase Src) activates (majority of sources) or inhibits F8WG62 [HINT, HPRD, HPRD-phos, Li2012, Lit-BM-17, PhosphoPoint, PhosphoSite, REACH, SIGNOR, SPIKE, Sparser, iPTMnet, phosphoELM; PMID 16854432, 17178840, 12052863, 7516469, 24642125, 21184736, 16713569, 7592945]
3. Mapk1 acts on F8WG62 [PhosphoSite, iPTMnet; PMID 11231586, 11259409, 16564677, 20960454, 24236111, 25410660]
4. A0A8I5ZXM5 acts on F8WG62 [HINT, PhosphoSite, RLIMS-P, Sparser, iPTMnet; PMID 21821029, 28218735, 31110205, 22852086, 26782714]
5. A0A0G2K9I8 acts on F8WG62 [HINT, HPRD, IntAct, REACH, SPIKE; PMID 12183049, 19101556, 12529443, 16713569]
6. Prmt1 acts on F8WG62 [HINT, HPRD, IntAct, REACH, SPIKE; PMID 12183049, 19101556, 12529443, 16713569]
7. A0A8I6G5V3 inhibits F8WG62 [BioGRID, HINT, InnateDB, SPIKE; PMID 19249676, 23092970, 16360036]
8. Fyn acts on F8WG62 [HINT, HPRD, PhosphoPoint, SPIKE; PMID 7516469, 9185665, 16713569]
9. Mapk3 (Mitogen-activated protein kinase 3) inhibits F8WG62 [HPRD, PhosphoNetworks, PhosphoSite, SIGNOR, iPTMnet, phosphoELM; PMID 11231586, 11259409, 16564677]
10. A6HDR3 acts on F8WG62 [HPRD, PhosphoPoint, SPIKE; PMID 8810341, 16713569]
11. Adrb2 acts on F8WG62 [Cellinker, InnateDB; PMID 23798571, 25402006]
12. Cdk1 (Cyclin-dependent kinase 1) acts on F8WG62 [HPRD, NetworKIN, PhosphoSite, iPTMnet, phosphoELM; PMID 17570479, 27851963]
13. Csk (Tyrosine-protein kinase CSK) acts on F8WG62 [HPRD, PhosphoPoint, SPIKE; PMID 12052863, 16713569]
14. Hck (Tyrosine-protein kinase HCK) acts on F8WG62 [HPRD, PhosphoPoint, SPIKE; PMID 12029088, 17145710]
15. Mapk8 activates F8WG62 [HPRD, PhosphoNetworks, PhosphoSite, SIGNOR, iPTMnet, phosphoELM; PMID 11231586, 11259409]
16. Tyk2 activates F8WG62 [HuRI, IntAct, Wang; PMID 25416956, 29892012]
17. Atr acts on F8WG62 [SPIKE; PMID 17478428]
18. Cdk2 acts on F8WG62 [HPRD, PhosphoSite, Sparser, iPTMnet, phosphoELM; PMID 30836866]
19. Lyn (Tyrosine-protein kinase Lyn) activates F8WG62 [HPRD, PhosphoNetworks, PhosphoPoint, Wang; PMID 7516469]
20. Signalling regulators without a cited paper, each activates F8WG62: A0A8I6A2T9, A0A8I6A6S0, A6JS76, A6K2L5, Akt1, Btk, Csnk2a1, Csnk2a2, Fgr, Lck, Nek3, Pdpk1, Prkaca, Prkcz, Ret, Rps6kb1, Srpk1, Wee1 [PhosphoNetworks, Wang]; A6J6S3, Gsk3b, Prkch, Ptk2b [Wang]
21. Signalling regulators without a cited paper, each acts on F8WG62: A6J4J4 [SPIKE]; Fastk [PhosphoPoint]
22. A0A0G2JSI8 regulates transcription of F8WG62 [HTRIdb; PMID 20610535]
23. Foxp3 regulates transcription of F8WG62 [HTRIdb; PMID 20554955]
24. Srebf1 (Sterol regulatory element-binding protein 1) induces transcription of F8WG62 [GOA; PMID 31501273]
25. Binding partners, no direction known: A0A0G2K9X6 [HINT, HuRI, IntAct; PMID 33961781, 25416956, 29892012]; A0A8I5ZSN8 [HPRD, HuRI, SPIKE; PMID 10809782, 16713569]; A0A8I6GLQ3 [HINT, HuRI, IntAct; PMID 25910212, 27107012, 32296183]; A6HLS5 [HPRD, SPIKE; PMID 16189514, 17145710]; A6HRU0 [HPRD, HuRI, SPIKE; PMID 16189514, 16713569]; A6HYZ2 [HINT, IntAct; PMID 26871637, 35271311]; A6INR5 [HINT, HPRD, SPIKE; PMID 11557983, 16189514, 16713569]; A6KP47 [HINT, HuRI, IntAct, SPIKE; PMID 35271311, 25416956, 16713569]; Cebpb [HPRD, SPIKE; PMID 9553145, 16713569]; Cnnm3 [HPRD, HuRI, SPIKE; PMID 16189514, 16713569]; Ddx1 [HPRD, SPIKE; PMID 12183465, 16713569]; Dido1 [HPRD, SPIKE; PMID 16189514, 16713569]; F8WG62 [DIP, HINT, HPRD, HuRI, IntAct, Lit-BM-17, NetPath; PMID 16004877, 10772858, 16189514, 22365833, 25416956, 29892012, 32499643, 15860232]; Grap2 [HPRD, SPIKE; PMID 16189514, 16713569]; Grb2 [HINT, IntAct, Lit-BM-17, SPIKE; PMID 12577067, 20936779, 21988832, 25416956, 19380743, 17145710]; Hmgb1 [HINT, HPRD, SPIKE; PMID 11748221, 16713569]; Hmgb1-ps34 [HINT, HPRD, SPIKE; PMID 11748221, 16713569]; Hnrnpd [HINT, InnateDB, Lit-BM-17; PMID 35271311, 26318153, 22365833, 26496610]; Hnrnpl [HINT, HPRD, IntAct, Lit-BM-17, SPIKE; PMID 10772858, 10809782, 33174841, 35271311, 16713569]; Khdrbs2 [HPRD, HuRI, IntAct, SPIKE; PMID 16189514, 30886144, 32296183, 16713569]; LOC108349532 [HINT, HPRD, SPIKE; PMID 11748221, 16713569]; LOC134483981 [HINT, HPRD, SPIKE; PMID 11748221, 16713569]; Matr3 [HPRD, HuRI, IntAct, SPIKE; PMID 16189514, 25416956, 32296183, 16713569]; Pcbp1 [HPRD, SPIKE; PMID 16713569]; Pcbp2 [HPRD, Lit-BM-17, SPIKE; PMID 10772858, 16713569]; Ptbp1 [Lit-BM-17, SPIKE; PMID 10772858]; Qki [HPRD, HuRI, IntAct, Lit-BM-17, SPIKE; PMID 16189514, 16713569, 25416956, 29892012]; Rbm42 [HINT, HPRD, IntAct, SPIKE; PMID 35271311, 16189514, 22365833, 29892012]; Rbmx [HINT, HPRD, HuRI, IntAct, SPIKE; PMID 10749975, 16189514, 21516116, 22365833, 25416956, 32296183, 16713569]; Safb [HPRD, SPIKE; PMID 10809782, 16713569]
26. Binding partners, no direction known: Snrpa [HINT, HuRI, IntAct; PMID 35271311, 22365833, 25416956]; Sorbs3 [HPRD, HuRI, IntAct, SPIKE; PMID 16189514, 25416956, 17145710]; Tbp [HPRD, MPPI, SPIKE; PMID 8628302]; Top1 [HINT, SPIKE; PMID 15848144, 35271311, 17145710]; Ube2i [HPRD, SPIKE; PMID 16189514, 16713569]; Vav1 [HINT, HPRD, NetPath, SPIKE, Wang; PMID 7862126, 8051112, 15860232, 16713569]; Wbp4 [HINT, SPIKE; PMID 16055720, 28838205]; Ybx1 [HPRD, SPIKE; PMID 10809782, 16713569]; Ybx1l1 [HPRD, SPIKE; PMID 10809782, 16713569]; Ythdc1 [HuRI, IntAct; PMID 25416956, 29892012]